# RNA biosynthesis > RNA polymerase III-dependent transcription > TFIIIe transcription factor complex > component RPC31

Organism: Carpinus fangiana
Source: MapMan bin assignment (PLAZA 5.0)

Genes assigned to this bin (1):
- Cfa015335

Identifier: 15.4.5.3
Parent bin: RNA biosynthesis > RNA polymerase III-dependent transcription > TFIIIe transcription factor complex
